Intracellular auxin transport

Organism: Daucus carota
Source: Plant Reactome R-DCA-8868949; GO: obsolete auxin homeostasis (GO:0010252)

Inferred computationally, by protein orthology, from the curated rice pathway; names of forms and residue numbers follow that pathway's proteins.

Part of: Auxin transport

Steps (the source gives no order):

Step 1: PIN LIKES mediated auxin transport from endoplasmic reticulum to cytosol
Reaction: IAA [endoplasmic reticulum lumen] => IAA [cytosol]
Catalyst: PILS homolog auxin transporter [endoplasmic reticulum membrane], auxin transmembrane transporter activity
Where:
  IAA = indole-3-acetic acid
  PILS homolog auxin transporter = any of Homologues of PILS1, DCAR_023959, Homologues of PILS7a
  Homologues of PILS1 = any of LOC108221947, LOC108223933, LOC108225175
  Homologues of PILS7a = any of DCAR_024398, LOC108193678

Step 2: IAA transport from vacuolar lumen to cytoplasm: WAT1 mediated
Reaction: IAA [plant-type vacuole lumen] => IAA [cytosol]
Catalyst: Homologues of WAT1 homolog [plant-type vacuole membrane], auxin transmembrane transporter activity
Where:
  Homologues of WAT1 homolog = any of LOC108218464, LOC108224507

Genes (8): DCAR_023959, DCAR_024398, LOC108193678, LOC108218464, LOC108221947, LOC108223933, LOC108224507, LOC108225175